Carbohydrate-active enzymes of one genome, by CAZy family (locus or protein name [GenBank protein]).
Glycoside Hydrolases (GH) in 5 proteins; GlycosylTransferases (GT) in 5 proteins; Carbohydrate-Binding Modules (CBM) in 7 proteins

GH23 (1): KD940_00205 [QUJ95050.1]
GH23+CBM50+CBM50 (1): KD940_03105 [QUJ94653.1]
GH57 (2): KD940_01770 [QUJ95317.1]; KD940_00750 [QUJ95144.1]
GH63 (1): KD940_04610 [QUJ94918.1]
GT26 (1): KD940_01400 [QUJ95255.1]
GT28 (1): KD940_02595 (MurG) [QUJ95461.1]
GT51 (1): KD940_03530 [QUJ94724.1]
GT119 (2): KD940_02475 (RodA) [QUJ95443.1]; KD940_01915 (FtsW) [QUJ95343.1]
CBM50 (4): KD940_00200 [QUJ95049.1]; KD940_03535 [QUJ95510.1]; KD940_00790 [QUJ95152.1]; KD940_01305 [QUJ95240.1]
CBM50+CBM50 (2): KD940_04290 [QUJ94863.1]; KD940_02190 [QUJ95394.1]

Name of this entry: Treponema pallidum UAB554xi.